MapMan bin: Protein biosynthesis > ribosome biogenesis > small ribosomal subunit (SSU) > SSU proteome > component uS15
Species: Manihot esculenta
Database: MapMan bin assignment (MapMan store resource 540)
Identifier: 17.1.3.1.20
Parent bin: Protein biosynthesis > ribosome biogenesis > small ribosomal subunit (SSU) > SSU proteome

Genes assigned to this bin (2):
- LOC110616588 (40S ribosomal protein S13)
- LOC110614462 (40S ribosomal protein S13)
